Starch and sucrose metabolism - Pseudomonas nunensis
KEGG pathway pnb00500
Organism: Pseudomonas nunensis (Prokaryotes > Bacteria > other Gammaproteobacteria > Pseudomonas)
Projected from a reference pathway through KEGG orthologs, so not all of it need apply to this organism.
Only part of this genome's gene assignments is listed here.
Class: Metabolism > Carbohydrate metabolism

Trehalose biosynthesis, D-glucose-1P => trehalose (module M00565, partly present):
1. D-Glucose 1-phosphate => ADP-glucose. Reaction R00948.
2. ADP-glucose => Amylose. ADP-glucose + Amylose <=> ADP + Amylose (R02421, EC 2.4.1.21). Catalysed by starch synthase: glgA (NK667_12275).
3. Amylose <=> Starch (R02110, EC 2.4.1.18). Catalysed by 1,4-alpha-glucan branching enzyme: glgB (NK667_12345).
4. Starch => Maltodextrin. Starch + n H2O <=> (n+1) Maltodextrin (R11261, EC 3.2.1.68). Catalysed by isoamylase: glgX (NK667_04540), glgX (NK667_12300).
5. Maltodextrin <=> 1-alpha-D-[(1->4)-alpha-D-Glucosyl](n-1)-alpha-D-glucopyranoside. Reaction R01824.
6. 1-alpha-D-[(1->4)-alpha-D-Glucosyl](n-1)-alpha-D-glucopyranoside => alpha,alpha-Trehalose. 1-alpha-D-[(1->4)-alpha-D-Glucosyl](n-1)-alpha-D-glucopyranoside + H2O <=> alpha,alpha-Trehalose + Maltodextrin (R11256, EC 3.2.1.141). Catalysed by maltooligosyltrehalose trehalohydrolase: treZ (NK667_12280).

Glycogen degradation, glycogen => glucose-6P (module M00855, partly present):
1. Starch => D-Glucose 1-phosphate. Starch + Orthophosphate <=> Amylose + D-Glucose 1-phosphate (R02111, EC 2.4.1.1). Catalysed by glycogen phosphorylase: NK667_25435; 4-alpha-glucanotransferase: malQ (NK667_12285).
2. D-Glucose 1-phosphate <=> D-Glucose 6-phosphate (R08639, EC 5.4.2.2). Catalysed by phosphoglucomutase: pgm (NK667_11420).

Further reactions:
  D-Glucose 1-phosphate => UDP-glucose. UTP + D-Glucose 1-phosphate <=> Diphosphate + UDP-glucose (R00289, EC 2.7.7.9). Catalysed by UTP--glucose-1-phosphate uridylyltransferase: galU (NK667_10130), galU (NK667_17335).
  D-Glucose 1-phosphate => CDP-glucose. CTP + D-Glucose 1-phosphate <=> Diphosphate + CDP-glucose (R00956, EC 2.7.7.33). Catalysed by glucose-1-phosphate cytidylyltransferase: rfbF (NK667_19380).
  D-Glucose => D-Glucose 6-phosphate. ATP + D-Glucose <=> ADP + D-Glucose 6-phosphate (R00299, EC 2.7.1.2). Catalysed by glucokinase: NK667_02415.
  D-Glucose 6-phosphate <=> D-Fructose 6-phosphate (R00771, EC 5.3.1.9). Catalysed by glucose-6-phosphate isomerase: pgi (NK667_32370).
  alpha,alpha'-Trehalose 6-phosphate => D-Glucose + D-Glucose 6-phosphate. H2O + alpha,alpha'-Trehalose 6-phosphate <=> D-Glucose + D-Glucose 6-phosphate (R00837, EC 3.2.1.93). Catalysed by trehalose-6-phosphate hydrolase: treC (NK667_01255).
  alpha,alpha-Trehalose => alpha,alpha'-Trehalose 6-phosphate. alpha,alpha-Trehalose + Protein N(pi)-phospho-L-histidine <=> alpha,alpha'-Trehalose 6-phosphate + Protein histidine (R02780, EC 2.7.1.201). Catalysed by trehalose PTS system EIIBC or EIIBCA component: treP (NK667_01250).
  alpha-Maltose 1-phosphate => Amylose. alpha-Maltose 1-phosphate + Amylose(n) <=> Orthophosphate + Amylose(n+2) (R09994, EC 2.4.99.16). Catalysed by starch synthase (maltosyl-transferring): NK667_12355.
  Cellobiose => D-Glucose. Cellobiose + H2O <=> 2 D-Glucose (R00306, EC 3.2.1.21). Catalysed by beta-glucosidase: bglX (NK667_20655).
  Cellodextrin => Cellobiose + D-Glucose. Cellodextrin + (n-2) H2O <=> (n-2) D-Glucose + Cellobiose (R02887, EC 3.2.1.21). Catalysed by beta-glucosidase: bglX.
  Starch <=> Dextrin + Maltose (R02112, EC 3.2.1.1). Catalysed by maltose alpha-D-glucosyltransferase / alpha-amylase: treS (NK667_12350).
  Maltose <=> alpha,alpha-Trehalose (R01557, EC 5.4.99.16). Catalysed by maltose alpha-D-glucosyltransferase / alpha-amylase: treS.
  Maltose => D-Glucose + Amylose. Amylose + n D-Glucose <=> n Maltose (R05196, EC 2.4.1.25). Catalysed by 4-alpha-glucanotransferase: malQ.
  Maltodextrin => Maltose. Maltodextrin + H2O <=> Maltose (R11262, EC 3.2.1.1). Catalysed by maltose alpha-D-glucosyltransferase / alpha-amylase: treS.
  beta-D-Glucoside => D-Glucose. beta-D-Glucoside + H2O <=> D-Glucose + ROH (R03527, EC 3.2.1.21). Catalysed by beta-glucosidase: bglX.
